A KEGG organism pathway
Organism: Burkholderia multivorans ATCC 17616 (Tohoku) (Prokaryotes > Bacteria > Betaproteobacteria > Burkholderia)
The steps and any description are KEGG's general ones. This genome's genes are matched to them by orthology.

Reaction sequence 1:
Step 1: Oxaloacetate + Propanoyl-CoA <=> 2-Methylcitrate. 2-Methylcitrate + CoA <=> Propanoyl-CoA + Oxaloacetate + H2O (R00931, EC 2.3.3.5). Catalysed by 2-methylcitrate synthase: prpC (BMULJ_05237).
Step 2: 2-Methylcitrate => 2-Methyl-trans-aconitate. 2-Methylcitrate <=> 2-Methyl-trans-aconitate + H2O (R11263, EC 4.2.1.117). Catalysed by 2-methylcitrate dehydratase (2-methyl-trans-aconitate forming): acnA (BMULJ_05236).
Step 3: 2-Methyl-trans-aconitate <=> (Z)-But-2-ene-1,2,3-tricarboxylate (R11264, EC 5.3.3.-). Catalysed by 2-methylaconitate isomerase: prpF (BMULJ_05235).
- Alternative to steps 2-3: 2-Methylcitrate => (Z)-But-2-ene-1,2,3-tricarboxylate. 2-Methylcitrate <=> (Z)-But-2-ene-1,2,3-tricarboxylate + H2O (R04424, EC 4.2.1.79). Catalysed by 2-methylcitrate dehydratase: prpD (BMULJ_03859).
Step 4: (Z)-But-2-ene-1,2,3-tricarboxylate <=> (2S,3R)-3-Hydroxybutane-1,2,3-tricarboxylate. (2S,3R)-3-Hydroxybutane-1,2,3-tricarboxylate <=> (Z)-But-2-ene-1,2,3-tricarboxylate + H2O (R04425, EC 4.2.1.99). Catalysed by aconitate hydratase 2 / 2-methylisocitrate dehydratase: acnB (BMULJ_03368).
Step 5: (2S,3R)-3-Hydroxybutane-1,2,3-tricarboxylate <=> Succinate. (2S,3R)-3-Hydroxybutane-1,2,3-tricarboxylate <=> Pyruvate + Succinate (R00409, EC 4.1.3.30). Catalysed by methylisocitrate lyase: prpB (BMULJ_05238).
Step 6: Succinate => Fumarate. Quinone + Succinate <=> Hydroquinone + Fumarate (R02164, EC 1.3.5.1). Catalysed by succinate dehydrogenase flavoprotein subunit: sdhA (BMULJ_03866), sdhA (BMULJ_05685); succinate dehydrogenase iron-sulfur subunit: sdhB (BMULJ_03867), sdhB (BMULJ_05686), sdhB (BMULJ_05747), sdhB (BMULJ_05998); succinate dehydrogenase cytochrome b subunit: sdhC (BMULJ_03864), sdhC (BMULJ_05683); succinate dehydrogenase membrane anchor subunit: sdhD (BMULJ_03865), sdhD (BMULJ_05684).
Step 7: Fumarate => (S)-Malate. (S)-Malate <=> Fumarate + H2O (R01082, EC 4.2.1.2). Catalysed by fumarate hydratase, class I: fumA (BMULJ_02176); fumarate hydratase, class II: fumC (BMULJ_01026).
Step 8: (S)-Malate => Oxaloacetate. (S)-Malate + NAD+ <=> Oxaloacetate + NADH + H+ (R00342, EC 1.1.1.37). Catalysed by malate dehydrogenase: mdh (BMULJ_03862).

Further reactions:
- Propenoyl-CoA <=> 3-Hydroxypropionyl-CoA. 3-Hydroxypropionyl-CoA <=> Propenoyl-CoA + H2O (R03045, EC 4.2.1.17). Catalysed by enoyl-CoA hydratase: paaG (BMULJ_00383).
- 3-Oxopropanoate => Acetyl-CoA. 3-Oxopropanoate + CoA + NAD+ <=> Acetyl-CoA + CO2 + NADH + H+ (R00705, EC 1.2.1.18, 1.2.1.27). Catalysed by malonate-semialdehyde dehydrogenase (acetylating) / methylmalonate-semialdehyde dehydrogenase: mmsA (BMULJ_01358), mmsA (BMULJ_03968), mmsA (BMULJ_04213), mmsA (BMULJ_04859).
- 3-Oxopropanoate => Acetyl-CoA. 3-Oxopropanoate + CoA + NADP+ <=> Acetyl-CoA + CO2 + NADPH + H+ (R00706, EC 1.2.1.18). Catalysed by malonate-semialdehyde dehydrogenase (acetylating) / methylmalonate-semialdehyde dehydrogenase: mmsA.
- Propanoyl-CoA <=> Propionyladenylate. Propionyladenylate + CoA <=> AMP + Propanoyl-CoA (R00926, EC 6.2.1.1). Catalysed by acetyl-CoA synthetase: acs (BMULJ_02173), acs (BMULJ_01250), acs (BMULJ_05550), acs (BMULJ_06153), acs (BMULJ_04860).
- Propionyladenylate <=> Propanoate. ATP + Propanoate <=> Diphosphate + Propionyladenylate (R01354, EC 6.2.1.1). Catalysed by acetyl-CoA synthetase: acs.
- Propanoyl phosphate <=> Propanoyl-CoA. Propanoyl-CoA + Orthophosphate <=> Propanoyl phosphate + CoA (R00921, EC 2.3.1.8). Catalysed by phosphate acetyltransferase: ptb (BMULJ_05777), ptb (BMULJ_05632), pta (BMULJ_03993).
- Enzyme N6-(dihydrolipoyl)lysine => Enzyme N6-(lipoyl)lysine. Enzyme N6-(dihydrolipoyl)lysine + NAD+ <=> Enzyme N6-(lipoyl)lysine + NADH + H+ (R07618, EC 1.8.1.4). Catalysed by dihydrolipoyl dehydrogenase: pdhD (BMULJ_01495), pdhD (BMULJ_02119), pdhD (BMULJ_04552).
- Propanoate <=> Propanoyl phosphate. ATP + Propanoate <=> ADP + Propanoyl phosphate (R01353, EC 2.7.2.1). Catalysed by acetate kinase: ackA (BMULJ_05627), ackA (BMULJ_05778).
- Propenoyl-CoA => Propanoyl-CoA. Propanoyl-CoA + NADP+ <=> Propenoyl-CoA + NADPH + H+ (R00919, EC 1.3.1.-). Catalysed by acrylyl-CoA reductase (NADPH): qor (BMULJ_05170).
- 3-Oxopropanoate <=> beta-Alanine. L-Alanine + 3-Oxopropanoate <=> Pyruvate + beta-Alanine (R00907, EC 2.6.1.18). Catalysed by beta-alanine--pyruvate transaminase: aptA (BMULJ_00755), aptA (BMULJ_04212).
- beta-Alanine <=> 3-Oxopropanoate. beta-Alanine + 2-Oxoglutarate <=> 3-Oxopropanoate + L-Glutamate (R00908, EC 2.6.1.19). Catalysed by 4-aminobutyrate aminotransferase: gabT (BMULJ_05162).
- Acetyl-CoA => Malonyl-CoA. ATP + Acetyl-CoA + HCO3- <=> ADP + Orthophosphate + Malonyl-CoA (R00742, EC 6.4.1.2). Catalysed by acetyl-CoA carboxylase, biotin carboxylase subunit: accC (BMULJ_00457), accC (BMULJ_02887); acetyl-CoA carboxylase carboxyl transferase subunit alpha: accA (BMULJ_02050); acetyl-CoA carboxylase carboxyl transferase subunit beta: accD (BMULJ_03892); acetyl-CoA carboxylase biotin carboxyl carrier protein: bccP (BMULJ_00458), BMULJ_02886.
- (S)-Methylmalonate semialdehyde => Propanoyl-CoA. (S)-Methylmalonate semialdehyde + CoA + NAD+ <=> Propanoyl-CoA + CO2 + NADH + H+ (R00935, EC 1.2.1.27). Catalysed by malonate-semialdehyde dehydrogenase (acetylating) / methylmalonate-semialdehyde dehydrogenase: mmsA.
- Succinate <=> Succinyl-CoA. ATP + Succinate + CoA <=> ADP + Orthophosphate + Succinyl-CoA (R00405, EC 6.2.1.5). Catalysed by succinyl-CoA synthetase alpha subunit: sucD (BMULJ_02605); succinyl-CoA synthetase beta subunit: sucC (BMULJ_02606).
- Glycerone phosphate => Methylglyoxal. Glycerone phosphate <=> Methylglyoxal + Orthophosphate (R01016, EC 4.2.3.3). Catalysed by methylglyoxal synthase: mgsA (BMULJ_02277).

Name of this pathway: Propanoate metabolism - Burkholderia multivorans ATCC 17616 (Tohoku)
KEGG pathway bmj00640
Class: Metabolism > Carbohydrate metabolism

Modules complete in this genome:
- Methylcitrate cycle (M00982)
